# Protein export - Aquiluna sp. KACHI24
KEGG pathway aqk03060
Organism: Aquiluna sp. KACHI24 (Prokaryotes > Bacteria > Actinomycetota > Aquiluna)
Genes are placed on KEGG's reference pathway by orthology. The organism may not use every step.
Only part of this genome's gene assignments is listed here.
Class: Genetic Information Processing > Folding, sorting and degradation

[Genes]
- secA (AKACHI_02930): preprotein translocase subunit SecA [K03070; EC 7.4.2.8]
- secD (AKACHI_06570): preprotein translocase subunit SecD [K03072]
- secF (AKACHI_06560): preprotein translocase subunit SecF [K03074]
- secG (AKACHI_05950): preprotein translocase subunit SecG [K03075]
- secY (AKACHI_01800): preprotein translocase subunit SecY [K03076]
- lspA (AKACHI_05260): signal peptidase II [K03101; EC 3.4.23.36]
- ffh (AKACHI_08540): signal recognition particle subunit SRP54 [K03106; EC 3.6.5.4]
- ftsY (AKACHI_08550): fused signal recognition particle receptor [K03110]
- tatC (AKACHI_05540): sec-independent protein translocase protein TatC [K03118]
